Vradi0283s00120 targets
Vigna radiata, PlantRegMap

Method: promoter motif matches that lie in conserved elements or pass the FunTFBS conservation filter

Targets with a functional binding site (FunTFBS) (76):
Vradi03g08070, Vradi03g00250, Vradi11g13130, Vradi09g04270, Vradi05g05450, Vradi04g01740, Vradi0273s00240, Vradi05g12690, Vradi05g01180, Vradi0167s00100, Vradi0007s00550, Vradi07g16260, Vradi07g24640, Vradi02g13710, Vradi07g09030, Vradi02g09640, Vradi11g08520, Vradi09g00020, Vradi07g12420, Vradi02g01380, Vradi05g13950, Vradi09g03110, Vradi02g04700, Vradi04g06020, Vradi08g03570,
Vradi07g27980, Vradi04g08140, Vradi02g00540, Vradi0349s00060, Vradi04g01620, Vradi07g19400, Vradi04g04990, Vradi07g21270, Vradi02g10620, Vradi04g02640, Vradi07g11440, Vradi08g01580, Vradi0190s00080, Vradi07g24370, Vradi01g09370, Vradi08g01760, Vradi07g28240, Vradi09g05960, Vradi05g09090, Vradi11g10300, Vradi09g02820, Vradi07g08320, Vradi05g05950, Vradi06g12530, Vradi05g19940,
Vradi03g07900, Vradi11g05050, Vradi0265s00030, Vradi01g00850, Vradi0443s00040, Vradi08g17830, Vradi08g14960, Vradi09g05280, Vradi0292s00150, Vradi09g00880, Vradi07g08690, Vradi0149s00020, Vradi04g01820, Vradi07g26690, Vradi07g27110, Vradi03g00040, Vradi0212s00010, Vradi0208s00060, Vradi11g02150, Vradi0073s00380, Vradi04g06530, Vradi08g03080, Vradi0051s00540, Vradi07g25050, Vradi11g03750,
Vradi08g15910

Targets with a motif in a conserved element (149):
Vradi0239s00130 Vradi04g09460 Vradi06g04480 Vradi04g09250 Vradi01g14450 Vradi0091s00200 Vradi04g11110 Vradi07g27500 Vradi07g31420 Vradi04g02810 Vradi07g14610 Vradi08g23340 Vradi0361s00090 Vradi08g11910 Vradi06g06550 Vradi02g05410 Vradi05g08470 Vradi06g09790 Vradi03g02180 Vradi09g03680 Vradi0023s00610 Vradi06g12350 Vradi02g14560 Vradi11g11480 Vradi07g23420
Vradi07g04060 Vradi0122s00310 Vradi0393s00120 Vradi0183s00150 Vradi08g09780 Vradi08g17780 Vradi07g16220 Vradi08g21340 Vradi08g16700 Vradi03g03830 Vradi11g10260 Vradi02g13080 Vradi08g15890 Vradi05g11190 Vradi11g03430 Vradi0083s01090 Vradi02g01860 Vradi08g11920 Vradi02g02010 Vradi05g07430 Vradi06g15160 Vradi11g12640 Vradi03g06230 Vradi03g07720 Vradi11g05130
Vradi02g13640 Vradi02g05490 Vradi09g04300 Vradi04g06250 Vradi02g07520 Vradi08g08810 Vradi05g06970 Vradi05g17290 Vradi04g05290 Vradi05g08780 Vradi06g01510 Vradi04g02280 Vradi06g15030 Vradi07g21940 Vradi10g05520 Vradi04g09000 Vradi04g06240 Vradi07g28630 Vradi0421s00020 Vradi08g19220 Vradi03g06210 Vradi05g15960 Vradi11g06250 Vradi08g06530 Vradi05g10340
Vradi08g16170 Vradi0007s00430 Vradi11g07790 Vradi08g09440 Vradi08g13020 Vradi08g13880 Vradi11g09600 Vradi11g02700 Vradi08g08140 Vradi06g14670 Vradi03g06960 Vradi05g11150 Vradi03g08900 Vradi09g09460 Vradi04g09520 Vradi07g30900 Vradi10g12060 Vradi0189s00020 Vradi09g01060 Vradi05g08460 Vradi11g11340 Vradi09g06370 Vradi10g00340 Vradi0083s01200 Vradi09g01190
Vradi0253s00050 Vradi09g02810 Vradi10g00930 Vradi03g05130 Vradi06g16900 Vradi06g05890 Vradi06g00510 Vradi0179s00130 Vradi05g01890 Vradi03g00840 Vradi0215s00360 Vradi02g02830 Vradi03g09680 Vradi02g01650 Vradi05g08860 Vradi06g07340 Vradi06g16470 Vradi10g06200 Vradi06g15010 Vradi11g01220 Vradi08g15390 Vradi02g05840 Vradi01g10530 Vradi09g00080 Vradi11g03900
Vradi03g03520 Vradi0086s00550 Vradi0279s00050 Vradi07g26420 Vradi11g05020 Vradi11g07660 Vradi06g03480 Vradi07g01460 Vradi02g01490 Vradi0043s00740 Vradi05g23050 Vradi01g11140 Vradi0083s01010 Vradi05g19620 Vradi05g02160 Vradi08g05240 Vradi0289s00110 Vradi07g30690 Vradi08g11790 Vradi06g07630 Vradi02g08090 Vradi11g05190 Vradi07g15370 Vradi07g21510
